# Allantoin Degradation (Anaerobic) (SMP0478427, PW500133)

Organism: Parabacteroides sp. 20_3
Category: Metabolite Pathway / Metabolic
Propagated by homology from SMP0002064

## Summary
Allantoin can be degraded in anaerobic conditions. The first step involves allantoin being degraded by an allantoinase resulting in an allantoate. This compound in turn is metabolized by reacting with water and 2 hydrogen ions through an allantoate amidohydrolase resulting in the release of a carbon dioxide, ammonium and an S-ureidoglycine. The latter compund is further degrades through a S-ureidoglycine aminohydrolase resulting in the release of an ammonium and an S-ureidoglycolate. S-ureidoglycolate can be metabolized into oxalurate by two different reactions. The first reactions involves a NAD driven ureidoglycolate dehydrogenase resulting in the release of a hydrogen ion , an NADH and a oxalurate. On the other hand S-ureidoglycolate can react with NADP resulting in the release of an NADPH, a hydroge ion and an oxalurate. It is hypothesized that oxalurate can interact with a phosphate and release a a carbamoyl phosphate and an oxamate. The carbamoyl phosphate can be further degraded by reacting with an ADP, and a hydrogen ion through a carbamate kinase resulting in the release of an ammonium , ATP and carbon dioxide

## Proteins
Dihydroorotase; Transcriptional regulator; Uridylate kinase

## Genes in the diagram
DXC95_15340, DXC95_03105, DXC95_11160, pyrH, DXC95_10610

## Compounds and other labels in the diagram
(S)-(+)-allantoin; (S)-Ureidoglycolic acid; Adenosine diphosphate; Adenosine triphosphate; Allantoic acid; Ammonium; Antigen; Carbamoyl phosphate; Carbon dioxide; Hydrogen Ion; NAD; NADH; NAD  H+; NADP; NADPH; Oxalureate; Oxamate; Phosphate; Protein; S-ureidoglycine; transcriptional regulator; Water